L-alanine degradation via transaminase pathway in Molossus molossus

Class: Amino-acid degradation. Proteins placed by automatic annotation (unreviewed entries).

Sub-pathway: pyruvate from L-alanine
Step 1 of 1: alanine transaminase (EC 2.6.1.2). Genes: HJG59_005943 (A0A7J8BAS3), HJG59_005942 (A0A7J8C7I6)
  L-alanine + 2-oxoglutarate = pyruvate + L-glutamate [RHEA:19453]
